# Bach1
Organism: Mus musculus (translated from human by orthology)
Evidence: text mining, prediction, high-throughput screens or automatic expansion of pathway diagrams; not curated as such by hand
Identifier: P97302
Protein name: Transcription regulator protein BACH1

Text-mined or predicted regulation:
- Transcription factors without a cited paper, each regulates transcription of Bach1: Arid3a, Atf1, Atf7, Bach1, Batf, Cebpd, Elf3, Etv4, Foxo1, Gm28047, Hmbox1, Hmgn3, Maff, Mafg, Nfe2l1, Nr5a2, Pknox1, Setdb1, Stat5a, Terf1, Terf2, Znf318 [ReMap, DoRothEA confidence D]; Cebpa, Ctcf, Egr1, Esr1, Foxa1, Gata2, Gata3, Hnf4a, Mitf, Stat1, Tp53 [PAZAR, DoRothEA confidence D]; Epas1, Fos [HOCOMOCO, PAZAR, DoRothEA confidence C]; Ets1 [ARACNe-GTEx, PAZAR, DoRothEA confidence D]; Foxp1 [PAZAR, ReMap, DoRothEA confidence B]; Hif1a [ARACNe-GTEx, ReMap, DoRothEA confidence C]; Junb [HOCOMOCO, ReMap, DoRothEA confidence C]; Tfap2c [JASPAR, PAZAR, DoRothEA confidence C]